Organism: Arabidopsis lyrata
Source: PlantRegMap (part 2 of 2)
Method: promoter scan with the factor's binding motif, no further support

Genes with the motif in their promoter, continued:
494421, 494422, 494427, 494429, 494434, 494436, 494438, 494445, 494453, 494455, 494461, 494466, 494488, 494508, 494532, 494534, 494545, 494546, 494580, 494587, 494590, 494623, 494654, 494670, 494671,
494732, 494760, 494761, 494773, 494776, 494777, 494779, 494794, 494796, 494798, 494807, 494809, 494813, 494835, 494853, 494860, 494864, 494881, 494889, 494911, 494931, 494964, 494966, 494989, 494997,
495004, 495010, 495021, 495023, 495031, 495040, 495054, 495057, 495060, 495066, 495072, 495073, 495095, 495103, 495112, 495140, 495150, 495151, 495163, 495218, 495229, 495230, 495242, 495246, 495247,
495266, 495285, 495287, 495289, 495305, 495320, 495355, 495379, 495395, 495401, 495414, 495421, 495433, 495451, 495472, 495494, 495519, 495540, 495546, 495556, 495562, 495564, 495590, 495599, 495608,
495617, 495673, 495688, 495700, 495706, 495725, 495747, 495751, 495755, 495766, 495769, 495771, 495793, 495796, 495797, 495799, 495807, 495816, 495825, 495838, 495855, 495890, 495902, 495908, 495912,
495939, 495954, 495963, 495973, 495977, 495985, 495994, 496029, 496051, 496081, 496088, 496089, 496094, 496103, 496108, 496151, 496153, 496184, 496192, 496195, 496205, 496218, 496221, 496240, 496255,
496263, 496290, 496304, 496307, 496397, 496421, 496428, 496442, 496448, 496450, 496456, 496464, 496468, 496476, 496478, 496486, 496497, 496502, 496509, 496515, 496525, 496554, 496561, 496574, 496585,
496596, 496601, 496602, 496633, 496641, 496643, 496650, 496665, 496707, 496708, 496712, 496726, 496743, 496763, 496765, 496771, 496786, 496810, 496813, 496832, 496849, 496862, 496879, 496913, 496925,
496942, 496962, 496970, 496973, 496976, 496989, 496995, 497000, 497001, 497005, 497006, 497021, 497022, 497027, 497061, 497078, 497161, 497185, 497196, 497212, 497236, 497243, 497255, 497263, 497269,
497279, 497304, 497332, 497339, 497343, 497403, 497405, 497408, 497410, 497417, 497422, 497437, 497456, 497468, 497493, 497511, 497524, 497526, 497547, 887298, 887320, 887336, 887358, 887372, 887451,
887505, 887507, 887541, 887546, 887559, 887568, 887593, 887640, 887665, 887669, 887679, 887692, 887755, 887772, 887806, 887823, 887835, 887840, 887862, 887977, 888014, 888054, 888092, 888153, 888198,
888283, 888284, 888414, 888440, 888459, 888526, 888540, 888546, 888770, 888832, 888853, 888858, 888917, 888940, 889167, 889219, 889260, 889354, 889430, 889567, 889574, 889613, 889656, 889830, 889839,
889850, 889875, 890053, 890072, 890115, 890235, 890243, 890247, 890262, 890263, 890292, 890302, 890303, 890395, 890440, 890521, 890556, 890578, 890597, 890655, 890769, 890784, 890798, 890839, 890911,
890936, 890951, 891050, 891114, 891120, 891121, 891137, 891177, 891234, 891239, 891256, 891298, 891312, 891335, 891337, 891369, 891374, 891481, 891555, 891581, 891680, 891733, 891744, 891750, 891755,
891774, 891791, 891804, 891903, 891959, 891996, 892011, 892021, 892092, 892126, 892135, 892214, 892230, 892266, 892430, 892531, 892601, 892739, 892891, 892951, 892980, 892981, 893008, 893093, 893107,
893193, 893233, 893297, 893345, 893389, 893401, 893553, 893616, 893619, 893702, 893724, 893726, 893755, 893806, 893903, 893964, 893977, 893998, 894017, 894058, 894085, 894148, 894246, 894259, 894322,
894395, 894396, 894468, 894498, 894519, 894546, 894642, 894669, 894721, 894753, 894757, 894792, 894828, 894992, 895014, 895038, 895088, 895136, 895207, 895208, 895318, 895329, 895347, 895358, 895363,
895377, 895384, 895389, 895453, 895540, 895617, 895679, 895784, 895813, 895903, 895963, 895972, 895989, 896008, 896073, 896150, 896182, 896230, 896256, 896262, 896267, 896317, 896332, 896399, 896416,
896524, 896580, 896629, 896698, 896745, 896755, 896802, 896836, 896904, 896908, 896935, 896965, 896989, 897001, 897053, 897115, 897140, 897146, 897155, 897156, 897167, 897210, 897276, 897300, 897308,
897391, 897428, 897442, 897457, 897462, 897477, 897524, 897595, 897620, 897634, 897667, 897712, 897742, 897766, 897825, 897839, 897926, 897957, 898000, 898078, 898142, 898156, 898182, 898237, 898261,
898300, 898329, 898366, 898394, 898422, 898505, 898513, 898522, 898573, 898582, 898672, 898732, 898756, 898781, 898793, 898832, 898931, 899140, 899187, 899270, 899434, 899647, 899656, 899675, 899688,
899717, 899732, 899771, 899802, 899807, 899811, 899837, 899850, 899881, 899891, 899893, 899919, 899936, 899966, 899968, 899970, 899984, 900002, 900011, 900071, 900081, 900106, 900118, 900119, 900122,
900177, 900228, 900246, 900269, 900288, 900317, 900325, 900335, 900346, 900387, 900434, 900440, 900450, 900464, 900521, 900563, 900581, 900634, 900665, 900732, 900756, 900847, 900858, 900876, 900887,
900923, 900997, 901082, 901203, 901221, 901240, 901241, 901298, 901315, 901492, 901565, 901566, 901619, 901646, 901663, 901671, 901754, 901845, 901888, 901971, 901997, 902008, 902116, 902139, 902231,
902239, 902246, 902389, 902462, 902514, 902678, 902707, 903051, 903098, 903298, 903390, 903398, 903443, 903543, 903697, 903774, 903917, 903949, 903999, 904058, 904095, 904129, 904201, 904278, 904298,
904320, 904398, 904420, 904497, 904517, 904581, 904675, 904746, 904852, 904884, 904936, 905044, 905059, 905062, 905065, 905160, 905337, 905355, 905424, 905449, 905453, 905580, 905623, 905626, 905694,
905698, 905716, 905743, 905795, 905917, 905933, 905981, 905982, 906028, 906065, 906110, 906165, 906168, 906179, 906204, 906220, 906238, 906244, 906260, 906345, 906399, 906425, 906449, 906520, 906541,
906575, 906696, 906756, 906811, 906822, 906831, 906841, 906968, 907025, 907030, 907099, 907106, 907175, 907234, 907291, 907312, 907336, 907487, 907494, 907515, 907518, 907524, 907546, 907559, 907577,
907595, 907627, 907702, 907706, 907745, 907761, 907778, 907815, 907857, 907872, 907912, 907926, 907927, 907958, 907960, 908020, 908040, 908046, 908056, 908066, 908078, 908083, 908088, 908129, 908158,
908190, 908221, 908227, 908287, 908303, 908362, 908380, 908458, 908513, 908566, 908619, 908620, 908653, 908702, 908764, 908776, 908871, 908890, 908901, 909029, 909050, 909160, 909302, 909412, 909505,
909596, 909597, 909665, 909668, 909816, 909820, 909828, 909859, 909874, 909881, 910021, 910034, 910058, 910067, 910096, 910175, 910212, 910280, 910364, 910369, 910431, 910443, 910664, 910676, 910703,
910821, 910830, 910857, 910861, 910864, 910926, 910961, 910979, 911060, 911072, 911073, 911119, 911166, 911175, 911192, 911368, 911676, 911831, 911862, 911863, 911875, 911906, 911913, 911938, 911973,
912046, 912049, 912055, 912129, 912146, 912308, 912320, 912489, 912504, 912693, 912760, 912828, 912936, 913030, 913041, 913079, 913088, 913116, 913174, 913205, 913208, 913382, 913393, 913410, 913416,
913522, 913525, 913528, 913533, 913534, 913585, 913586, 913593, 913606, 913663, 913761, 913770, 913771, 913773, 913798, 913807, 913921, 913983, 913997, 914000, 914011, 914012, 914052, 914130, 914132,
914147, 914157, 914177, 914248, 914276, 914277, 914284, 914306, 914383, 914489, 914550, 914608, 914618, 914626, 914725, 914803, 914841, 914843, 914883, 914884, 914899, 914932, 914939, 914958, 915018,
915023, 915034, 915037, 915048, 915064, 915111, 915164, 915237, 915254, 915342, 915355, 915416, 915425, 915427, 915446, 915450, 915481, 915561, 915583, 915586, 915600, 915601, 915612, 915616, 915639,
915709, 915714, 915722, 915730, 915783, 915788, 915796, 915863, 915935, 915959, 916019, 916055, 916065, 916102, 916117, 916127, 916174, 916200, 916212, 916227, 916257, 916259, 916345, 916353, 916400,
916411, 916546, 916552, 916557, 916639, 916649, 916667, 916765, 916823, 916828, 916898, 916924, 917033, 917063, 917064, 917192, 917356, 917379, 917381, 917424, 917426, 917622, 917658, 917681, 917793,
917939, 917969, 917976, 918002, 918053, 918055, 918217, 918304, 918350, 918357, 918482, 918673, 918675, 918705, 918707, 918727, 918728, 918735, 918777, 918780, 918805, 918815, 918918, 918933, 918941,
918949, 918952, 918976, 919013, 919020, 919087, 919092, 919100, 919105, 919108, 919109, 919131, 919150, 919156, 919162, 919192, 919202, 919203, 919222, 919230, 919270, 919287, 919288, 919325, 919349,
919352, 919353, 919356, 919369, 919385, 919419, 919422, 919431, 919454, 919466, 919481, 919501, 919506, 919507, 919535, 919539, 919563, 919623, 919640, 919647, 919661, 919720, 919778, 919800, 919805,
919813, 919852, 919857, 919860, 919880, 919890, 919903, 919923, 920058, 920067, 920110, 920119, 920124, 920157, 920182, 920198, 920215, 920228, 920295, 920303, 920308, 920334, 920353, 920383, 920465,
920466, 920476, 920490, 920497, 920561, 920595, 920616, 920634, 920636, 920637, 920640, 920646, 920650, 920672, 920678, 920720, 920732, 920735, 920736, 920739, 920743, 920818, 920825, 920831, 920847,
920848, 920887, 920924, 920957, 920975, 921083, 921086, 921093, 921132, 921182, 921198, 921199, 921221, 921289, 921296, 921306, 921327, 921335, 921345, 921353, 921354, 921385, 921422, 921438, 921505,
921543, 921583, 921658, 921678, 921679, 921735, 921751, 921783, 921808, 921816, 921868, 921873, 921902, 921939, 921948, 921956, 921997, 922041, 922044, 922061, 922129, 922138, 922142, 922161, 922228,
922232, 922251, 922252, 922269, 922286, 922318, 922385, 922446, 922448, 922471, 922485, 922501, 922520, 922578, 922633, 922640, 922661, 922740, 922741, 922746, 922759, 922779, 922825, 922851, 922857,
922861, 922864, 922876, 922886, 922911, 922918, 922928, 922937, 922961, 922973, 922983, 922984, 922988, 922994, 923004, 923016, 923037, 923038, 923039, 923104, 923125, 923183, 923290, 923304, 923366,
923376, 923403, 923419, 923472, 923494, 923514, 923537, 923615, 923625, 923630, 923649, 923668, 923687, 923695, 923701, 923702, 923719, 923721, 923736, 923746, 923767, 923796, 923797, 923800, 923812,
923815, 923832, 923838, 923839, 923842, 923888, 923889, 923952, 923954, 924010, 924017, 924024, 924027, 924054, 924105, 924128, 924144, 924157, 924191, 924197, 924200, 924208, 924226, 924257, 924260,
924268, 924281, 924303, 924342, 924343, 924358, 924361, 924368, 924373, 924374, 924375, 924376, 924411, 924422, 924426, 924446, 924476, 924595, 924606, 924637, 924676, 924694, 924719, 924765, 924806,
924824, 924826, 924835, 924936, 924940, 924948, 924972, 924982, 924996, 925035, 925040, 925084, 925144, 925154, 925155, 925161, 925188, 925189, 925197, 925208, 925211, 925212, 925216, 925248, 925254,
925259, 925264, 925267, 925268, 925309, 925322, 925328, 925359, 925372, 925390, 925396, 925403, 925439, 925461, 925471, 925484, 925508, 925510, 925515, 925518, 925537, 925610, 925625, 925630, 925655,
925664, 925684, 925685, 925710, 925711, 925746, 925759, 925761, 925766, 925796, 925809, 925850, 925857, 925867, 925884, 925932, 925935, 925997, 926002, 926027, 926029, 926044, 926122, 926144, 926205,
926218, 926258, 926261, 926294, 926296, 926310, 926334, 926344, 926346, 926363, 926427, 926484, 926488, 926489, 926490, 926491, 926547, 926580, 926590, 926612, 926656, 926689, 926719, 926722, 926734,
926759, 926787, 926796, 926817, 926871, 926972, 927000, 927017, 927077, 927078, 927083, 927110, 927161, 927169, 927187, 927204, 927234, 927253, 927290, 927338, 927355, 927384, 927413, 927433, 927452,
927453, 927456, 927464, 927512, 927569, 927581, 927592, 927617, 927674, 927706, 927712, 927721, 927762, 927779, 927786, 927788, 927817, 927835, 927901, 927902, 927917, 927919, 927934, 927949, 927954,
927973, 927990, 927992, 928023, 928040, 928097, 928101, 928106, 928122, 928155, 928199, 928214, 928215, 928255, 928265, 928277, 928294, 928304, 928320, 928343, 928390, 928422, 928450, 928456, 928460,
928482, 928483, 928493, 928521, 928595, 928609, 928617, 928670, 928702, 928707, 928710, 928711, 928723, 928725, 928727, 928734, 928740, 928750, 928751, 928781, 928783, 928873, 928883, 928903, 928921,
928923, 928932, 928962, 928978, 928996, 929021, 929024, 929066, 929072, 929096, 929107, 929135, 929143, 929144, 929176, 929201, 929220, 929227, 929280, 929286, 929316, 929321, 929335, 929336, 929378,
929393, 929420, 929441, 929450, 929476, 929488, 929492, 929506, 929511, 929544, 929561, 929571, 929584, 929585, 929654, 929662, 929694, 929731, 929736, 929738, 929751, 929753, 929757, 929790, 929797,
929800, 929810, 929832, 929853, 929873, 929879, 929911, 929912, 930029, 930066, 930118, 930123, 930127, 930138, 930141, 930144, 930165, 930168, 930190, 930239, 930243, 930270, 930271, 930327, 930355,
930387, 930397, 930400, 930435, 930448, 930451, 930453, 930455, 930461, 930474, 930475, 930478, 930488, 930507, 930529, 930559, 930633, 930651, 930681, 930707, 930709, 930715, 930737, 930774, 930814,
930828, 930834, 930837, 930898, 930926, 930940, 930945, 931047, 931060, 931079, 931100, 931110, 931113, 931117, 931204, 931216, 931218, 931233, 931271, 931273, 931277, 931279, 931280, 931283, 931312,
931326, 931339, 931351, 931371, 931379, 931392, 931421, 931443, 931448, 931452, 931466, 931480, 931500, 931517, 931620, 931676, 931702, 931728, 931747, 931750, 931769, 931790, 931833, 931852, 931870,
931905, 931980, 932042, 932046, 932049, 932067, 932069, 932115, 932132, 932166, 932171, 932232, 932265, 932290, 932393, 932412, 932414, 932420, 932434, 932460, 932479, 932496, 932497, 932548, 932559,
932561, 932574, 932576, 932578, 932598, 932616, 932640, 932709, 932741, 932743, 932750, 932778, 932794, 932803, 932849, 932851, 932865, 932871, 932941, 932963, 932970, 932977, 932978, 933001, 933009,
933048, 933077, 933179, 933211, 933276, 933278, 933315, 933334, 933337, 933351, 933399, 933400, 933459, 933461, 933474, 933488, 933494, 933511, 933561, 933576, 933590, 933591, 933639, 933650, 933676,
933688, 933702, 933703, 933719, 933732, 933745, 933765, 933776, 933782, 933783, 933790, 933823, 933857, 933858, 933859, 933860, 933868, 933887, 933893, 933896, 933914, 933921, 933950, 933989, 934047,
934125, 934126, 934128, 934149, 934151, 934220, 934258, 934284, 934396, 934416, 934421, 934425, 934426, 934439, 934447, 934453, 934455, 934539, 934549, 934580, 934600, 934637, 934672, 934676, 934677,
934690, 934692, 934712, 934736, 934744, 934795, 934807, 934820, 934828, 934853, 934866, 934878, 934889, 934902, 934917, 934930, 934962, 934965, 935058, 935081, 935101, 935110, 935114, 935148, 935175,
935178, 935189, 935200, 935201, 935227, 935240, 935251, 935276, 935287, 935301, 935358, 935382, 935393, 935420, 935440, 935463, 935464, 935494, 935500, 935521, 935522, 935524, 935536, 935542, 935559,
935611, 935615, 935637, 935645, 935650, 935651, 935652, 935657, 935693, 935696, 935697, 935699, 935722, 935736, 935743, 935749, 935773, 935775, 935776, 935788, 935879, 935938, 935944, 935970, 935973,
935974, 935977, 935988, 936038, 936085, 936103, 936134, 936152, 936169, 936194, 936207, 936247, 936257, 936263, 936276, 936279, 936290, 936303, 936340, 936378, 936395, 936422, 936453, 936463, 936480,
936497, 936547, 936602, 936652, 936680, 936692, 936699, 936729, 936731, 936758, 936785, 936788, 936799, 936802, 936864, 936873, 936874, 936960, 936963, 936968, 936976, 936984, 936986, 937003, 937006,
937007, 937014, 937016, 937018, 937029, 937058, 937066, 937109, 937125, 937127, 937166, 937179, 937192, 937203, 937218, 937220, 937228, 937250, 937275, 937285, 937299, 937312, 937371, 937387, 937398,
937406, 937417, 937424, 937452, 937453, 937466, 937473, 937499, 937500, 937505, 937524, 937551, 937559, 937567, 937575, 937611, 937625, 937630, 937642, 937643, 937663, 937678, 937718, 937729, 937802,
937812, 937829, 937842, 937932, 937942, 937947, 937948, 937966, 937974, 937995, 938032, 938054, 938082, 938088, 938089, 938101, 938107, 938134, 938140, 938151, 938156, 938187, 938193, 938194, 938200,
938210, 938238, 938264, 938281, 938326, 938330, 938385, 938469, 938496, 938498, 938499, 938528, 938543, 938546, 938548, 938557, 938584, 938626, 938645, 938648, 938671, 938682, 938703, 938705, 938748,
938756, 938787, 938826, 938886, 938905, 938922, 939000, 939019, 939036, 939042, 939058, 939059, 939070, 939093, 939100, 939108, 939125, 939179, 939182, 939208, 939225, 939245, 939260, 939264, 939269,
939270, 939283, 939299, 939320, 939324, 939342, 939348, 939381, 939389, 939405, 939408, 939416, 939422, 939472, 939481, 939503, 939617, 939618, 939629, 939686, 939687, 939701, 939714, 939718, 939798,
939799, 939822, 939838, 939849, 939857, 939859, 939865, 939868, 939877, 939890, 939927, 939938, 939949, 939991, 939997, 939998, 940081, 940094, 940104, 940181, 940214, 940281, 940327, 940330, 940370,
940484, 940489, 940493, 940518, 940520, 940537, 940540, 940565, 940569, 940570, 940604, 940653, 940654, 940686, 940704, 940745, 940780, 940796, 940809, 940824, 940846, 940858, 940863, 940877, 940882,
940923, 940963, 940996, 941021, 941046, 941059, 941090, 941117, 941131, 941170, 941200, 941254, 941256, 941266, 941274, 941318, 941324, 941333, 941337, 941373, 941394, 941407, 941423, 941426, 941427,
941445, 941455, 941471, 941473, 941550, 941552, 941568, 941590, 941601, 941623, 941626, 941635, 941655, 941690, 941712, 941761, 941803, 941827, 941831, 941835, 941839, 941861, 941862, 941868, 941884,
941893, 941961, 941987, 941994, 942007, 942073, 942089, 942110, 942174, 942204, 942209, 942211, 942216, 942261, 942291, 942294, 942295, 942357, 942367, 942413, 942419, 942428, 942435, 942455, 942465,
942497, 942511, 942561, 942573, 942579, 942580, 942608, 942696, 942719, 942744, 942763, 942775, 942853, 942856, 942877, 942891, 942896, 942968, 942982, 942983, 942994, 943016, 943031, 943042, 943075,
943146, 943168, 943180, 943196, 943229, 943255, 943267, 943270, 943282, 943295, 943314, 943335, 943337, 943348, 943349, 943368, 943403, 943413, 943417, 943433, 943442, 943458, 943461, 943524, 943541,
943595, 943604, 943624, 943625, 943663, 943703, 943707, 943753, 943758, 943784, 943869, 943887, 943901, 943904, 943943, 943964, 943982, 943986, 943987, 943992, 944002, 944007, 944013, 944028, 944040,
944044, 944064, 944073, 944074, 944084, 944104, 944105, 944109, 944138, 944141, 944149, 944170, 944179, 944201, 944205, 944223, 944232, 944303, 944324, 944335, 944375, 944405, 944465, 944474, 944477,
944496, 944499, 944501, 944508, 944520, 944602, 944616, 944626, 944630, 944631, 944635, 944637, 944661, 944722, 944742, 944766, 944781, 944795, 944820, 944895, 944901, 944925, 944949, 944951, 944958,
944978, 944993, 944994, 945003, 945030, 945046, 945049, 945081, 945101, 945110, 945111, 945115, 945132, 945144, 945231, 945240, 945273, 945292, 945315, 945321, 945352, 945353, 945357, 945390, 945395,
945396, 945414, 945448, 945458, 945476, 945478, 945487, 945488, 945550, 945551, 945554, 945589, 945598, 945606, 945660, 945679, 945695, 945737, 945747, 945757, 945773, 945791, 945815, 945828, 945906,
945942, 945943, 945987, 946011, 946012, 946021, 946030, 946047, 946052, 946058, 946067, 946143, 946237, 946267, 946268, 946273, 946285, 946300, 946314, 946318, 946320, 946342, 946358, 946366, 946375,
946388, 946393, 946395, 946406, 946435, 946484, 946493, 946508, 946520, 946578, 946603, 946604, 946606, 946622, 946668, 946673, 946699, 946730, 946735, 946844, 946920, 946921, 946933, 946959, 946984,
946985, 947004, 947053, 947060, 947063, 947066, 947103, 947112, 947146, 947222, 947229, 947275, 947282, 947287, 947302, 947329, 947330, 947354, 947373, 947423, 947437, 947443, 947473, 947570, 947578,
947584, 947587, 947595, 947625, 947636, 947662, 947666, 947721, 947750, 947767, 947770, 947781, 947796, 947831, 947841, 947843, 947850, 947859, 947866, 947867, 947869, 948071, 948090, 948101, 948104,
948105, 948107, 948127, 948169, 948180, 948206, 948211, 948213, 948218, 948274, 948291, 948327, 948334, 948355, 948358, 948369, 948371, 948432, 948472, 948510, 948513, 948530, 948552, 948554, 948632,
948672, 948675, 948689, 948802, 948842, 948851, 948854, 948855, 948871, 948895, 948899, 948905, 948912, 948913, 948914, 948999, 949039, 949040, 949048, 949081, 949088, 949127, 949137, 949142, 949208,
949209, 949261, 949285, 949314, 949324, 949351, 949355, 949359, 949367, 949390, 949425, 949430, 949435, 949481, 949484, 949514, 949546, 949548, 949571, 949587, 949597, 949608, 949615, 949628, 949644,
949703, 949753, 949776, 949787, 949801, 949804, 949808, 949834, 949855, 949878, 949887, 949896, 949899, 949919, 949937, 949962, 949992, 949996, 950009, 950010, 950012, 950014, 950048, 950055, 950090,
950092, 950101, 950116, 950164, 950165, 950185, 950264, 950267, 950270, 950278, 950284, 950372, 950376, 950392, 950418, 950423, 950491, 950506, 950508, 950512, 950601, 950610, 950645, 950660, 950670,
950803, 950810, 950814, 950815, 950858, 950891, 950898, 950977, 951000, 951076, 951091, 951127, 951139, 951153, 951157, 951174, 951175, 951176, 951177, 951204, 951243, 951248, 951254, 951288, 951304,
951352, 951383, 951385, 951411, 951445, 951486, 951496, 951503, 951543, 951549, 951577, 951586, 951624, 951689, 951710, 951726, 951747, 951752, 951779, 951789, 951818, 951840, 951842, 951876, 951890,
951891, 951892, 951896, 951897, 951924, 951975, 951976, 952009, 952015, 952029, 952044, 952048, 952051, 952060, 952067, 952125, 952137, 952138, 952161, 952197, 952212, 952238, 952245, 952247, 952299,
952332, 952368, 952388, 952398, 952419, 952437, 952467, 952468, 952484, 952497, 952555, 952573, 952594, 952614, 952617, 952623, 952629, 952640, 952677, 952678

Regulon: 951089 targets
